One subsystem of Gut microbiome atlas model msp_0561, a genome-scale metabolic model of unclassified Lachnospiraceae (metagenomic species pangenome msp_0561): 3 reactions.
The model file names no subsystems; reactions are grouped by the subsystem or pathway that their identifiers have in BiGG, VMH, KEGG or MetaCyc, so a group may be only a fragment of its pathway.

1. D-Ornithine:oxygen oxidoreductase (deaminating), EC 1.4.3.3
   H2O + O2 + D-Ornithine → NH3 + H2O2 + 2-Oxo-5-aminovalerate  (cytosol)

2. D-Arginine:oxygen oxidoreductase (deaminating), EC 1.4.3.3
   H2O + O2 + D-Arginine → NH3 + H2O2 + 2-Oxo-5-guanidinopentanoate  (cytosol)

3. D-threo-2,4-diaminopentanoate:NADP+ oxidoreductase(phosphorylating), EC 1.2.1.12, 1.4.1.12
   H2O + NADP + 2,4-Diaminopentanoate ⇌ NADPH + NH3 + H+ + 2-Amino-4-oxopentanoate  (cytosol)

Subsystem: D-Arginine and D-ornithine metabolism